Pathway: Methane metabolism - Vibrio alginolyticus
KEGG pathway vag00680
Organism: Vibrio alginolyticus (Prokaryotes > Bacteria > other Gammaproteobacteria > Vibrio)
Projected from a reference pathway through KEGG orthologs, so not all of it need apply to this organism.
Class: Metabolism > Energy metabolism

Methane is metabolized principally by methanotrophs and methanogens in the global carbon cycle. Methanotrophs consume methane as the only source of carbon, while methanogens produce methane as a metabolic byproduct. Methylotrophs, which are microorganisms that can obtain energy for growth by oxidizing one-carbon compounds, such as methanol and methane, are situated between methanotrophs and methanogens. Methanogens can obtain energy for growth by converting a limited number of substrates to methane under anaerobic conditions. Three types of methanogenic pathways are known: CO2 to methane, methanol to methane, and acetate to methane. Methanogens use 2-mercaptoethanesulfonate (CoM; coenzyme M) as the terminal methyl carrier in methanogenesis and have four enzymes for CoM biosynthesis. Coenzyme B-Coenzyme M heterodisulfide reductase (Hdr), requiring for the final reaction steps of methanogenic pathway, is divided into two types: cytoplasmic HdrABC in most methanogens and membrane-bound HdrED in Methanosarcina species. In methanotrophs and methyltrophs methane is oxidized to form formaldehyde, which is at the diverging point for further oxidation to CO2 for energy source and assimilation for biosynthesis. There are three pathways that convert formaldehyde to C2 or C3 compounds: serine pathway, ribulose monophosphate pathway, and xylulose monophosphate pathway. The first two pathways are found in prokaryotes and the third is found in yeast. As a special case of methylotrophs, various amines can be used as carbon sources in trimethylamine metabolism.

Serine biosynthesis, glycerate-3P => serine (module M00020, complete in this genome)
(1) 3-Phospho-D-glycerate => 3-Phosphonooxypyruvate. 3-Phospho-D-glycerate + NAD+ <=> 3-Phosphonooxypyruvate + NADH + H+ (R01513, EC 1.1.1.95). Catalysed by D-3-phosphoglycerate dehydrogenase / 2-oxoglutarate reductase: N646_1683.
(2) 3-Phosphonooxypyruvate => O-Phospho-L-serine. O-Phospho-L-serine + 2-Oxoglutarate <=> 3-Phosphonooxypyruvate + L-Glutamate (R04173, EC 2.6.1.52). Catalysed by phosphoserine aminotransferase: N646_0284.
(3) O-Phospho-L-serine => L-Serine. O-Phospho-L-serine + H2O <=> L-Serine + Orthophosphate (R00582, EC 3.1.3.3). Catalysed by phosphoserine phosphatase: N646_1525.

Formaldehyde assimilation, serine pathway (module M00346, partly present)
(1) Glycine => L-Serine. 5,10-Methylenetetrahydrofolate + Glycine + H2O <=> Tetrahydrofolate + L-Serine (R00945, EC 2.1.2.1). Catalysed by glycine hydroxymethyltransferase: N646_2869, N646_4202.
(2) L-Serine => Hydroxypyruvate. L-Serine + Glyoxylate <=> Hydroxypyruvate + Glycine (R00588, EC 2.6.1.45). Catalysed by alanine-glyoxylate transaminase / serine-glyoxylate transaminase / serine-pyruvate transaminase: N646_1805.
(3) Hydroxypyruvate => D-Glycerate. D-Glycerate + NAD+ <=> Hydroxypyruvate + NADH + H+ (R01388, EC 1.1.1.29). Catalysed by glycerate dehydrogenase: N646_1770.
(4) D-Glycerate => 2-Phospho-D-glycerate. Reaction R08572. No gene is listed for this step.
(5) 2-Phospho-D-glycerate <=> Phosphoenolpyruvate. 2-Phospho-D-glycerate <=> Phosphoenolpyruvate + H2O (R00658, EC 4.2.1.11). Catalysed by enolase 1/2/3: N646_1655.
(6) Phosphoenolpyruvate => Oxaloacetate. Orthophosphate + Oxaloacetate <=> H2O + Phosphoenolpyruvate + CO2 (R00345, EC 4.1.1.31). Catalysed by phosphoenolpyruvate carboxylase: N646_1856.
(7) Oxaloacetate => (S)-Malate. (S)-Malate + NAD+ <=> Oxaloacetate + NADH + H+ (R00342, EC 1.1.1.37). Catalysed by malate dehydrogenase: N646_2514.
(8) (S)-Malate => L-Malyl-CoA. Reaction R01256. No gene is listed for this step.
(9) L-Malyl-CoA => Glyoxylate. Reaction R00473. No gene is listed for this step.
(10) Glyoxylate => Glycine. Reaction R00588 (N646_1805), as in step 2 of module M00346.

Formaldehyde assimilation, xylulose monophosphate pathway (module M00344, partly present)
(1) Formaldehyde => Glycerone. Reaction R01440. No gene is listed for this step.
(2) Glycerone => Glycerone phosphate. Reaction R01011. No gene is listed for this step.
(3) Glycerone phosphate <=> D-Fructose 1,6-bisphosphate. D-Fructose 1,6-bisphosphate <=> Glycerone phosphate + D-Glyceraldehyde 3-phosphate (R01068, EC 4.1.2.13). Catalysed by fructose-bisphosphate aldolase, class II: N646_1689.
(4) D-Fructose 1,6-bisphosphate => D-Fructose 6-phosphate. D-Fructose 1,6-bisphosphate + H2O <=> D-Fructose 6-phosphate + Orthophosphate (R00762, EC 3.1.3.11). Catalysed by fructose-1,6-bisphosphatase II: N646_2436; fructose-1,6-bisphosphatase I: N646_2501.

Further reactions
* Acetate <=> Acetyl phosphate. ATP + Acetate <=> ADP + Acetyl phosphate (R00315, EC 2.7.2.1). Catalysed by acetate kinase: N646_1158, N646_4550.
* Acetyl phosphate <=> Acetyl-CoA. Acetyl-CoA + Orthophosphate <=> CoA + Acetyl phosphate (R00230, EC 2.3.1.8). Catalysed by phosphate acetyltransferase: N646_1159.
* Acetate <=> Acetyl-CoA. ATP + Acetate + CoA <=> AMP + Diphosphate + Acetyl-CoA (R00235, EC 6.2.1.1). Catalysed by acetyl-CoA synthetase: N646_1965.
* (2R)-3-Sulfolactate => 3-Sulfopyruvate. (2R)-3-Sulfolactate + NAD+ <=> 3-Sulfopyruvate + NADH + H+ (R07136, EC 1.1.1.37). Catalysed by malate dehydrogenase: N646_2514.
* D-Fructose 6-phosphate => D-Fructose 1,6-bisphosphate. ATP + D-Fructose 6-phosphate <=> ADP + D-Fructose 1,6-bisphosphate (R00756, EC 2.7.1.11). Catalysed by 6-phosphofructokinase 1: N646_1943.
* L-Serine => 5,10-Methylenetetrahydromethanopterin. L-Serine + 5,6,7,8-Tetrahydromethanopterin <=> 5,10-Methylenetetrahydromethanopterin + Glycine + H2O (R09099, EC 2.1.2.1). Catalysed by glycine hydroxymethyltransferase: N646_2869, N646_4202.
* 2-Phospho-D-glycerate <=> 3-Phospho-D-glycerate (R01518, EC 5.4.2.12). Catalysed by 2,3-bisphosphoglycerate-independent phosphoglycerate mutase: N646_1919.
* Formate => CO2. Formate + NAD+ <=> H+ + CO2 + NADH (R00519, EC 1.17.1.9). Catalysed by formate dehydrogenase major subunit: N646_0567, N646_4676; formate dehydrogenase iron-sulfur subunit: N646_0568; formate dehydrogenase subunit gamma: N646_0569.
* Pyruvate => Phosphoenolpyruvate. ATP + Pyruvate + H2O <=> AMP + Phosphoenolpyruvate + Orthophosphate (R00199, EC 2.7.9.2). Catalysed by pyruvate, water dikinase: N646_3788.
* S-(Hydroxymethyl)glutathione => S-Formylglutathione. S-(Hydroxymethyl)glutathione + NAD+ <=> S-Formylglutathione + NADH + H+ (R06983, EC 1.1.1.284). Catalysed by S-(hydroxymethyl)glutathione dehydrogenase / alcohol dehydrogenase: N646_3525.
* S-Formylglutathione => Formate. S-Formylglutathione + H2O <=> Formate + Glutathione (R00527, EC 3.1.2.12). Catalysed by S-formylglutathione hydrolase: N646_3524.
* Methylamine => N-Methyl-L-glutamate. Methylamine + L-Glutamate <=> Ammonia + N-Methyl-L-glutamate (R01586, EC 2.1.1.21). Catalysed by methylamine---glutamate N-methyltransferase subunit C: N646_4163.
* Trimethylamine N-oxide => Trimethylamine. Trimethylamine + 2 Ferricytochrome c + H2O <=> Trimethylamine N-oxide + 2 Ferrocytochrome c + 2 H+ (R02560, EC 1.7.2.3). Catalysed by trimethylamine-N-oxide reductase (cytochrome c): N646_0210; trimethylamine-N-oxide reductase (cytochrome c): N646_3561.

Other genes on the map
* N646_0209: cytochrome c-type protein TorC [K03532]
* N646_0095: cytoplasmic chaperone TorD subfamily, putative [K03533]
* N646_3560: cytochrome c-type protein YecK [K07821]

Modules complete in this genome
* Serine biosynthesis, glycerate-3P => serine (M00020)
